Aminoacyl-tRNA biosynthesis - Paraburkholderia aromaticivorans
KEGG pathway parb00970
Organism: Paraburkholderia aromaticivorans (Prokaryotes > Bacteria > Betaproteobacteria > Paraburkholderia)
Genes are placed on KEGG's reference pathway by orthology. The organism may not use every step.
Class: Genetic Information Processing > Translation

## Reactions
  L-Tyrosine => L-Tyrosyl-tRNA(Tyr). ATP + L-Tyrosine + tRNA(Tyr) <=> AMP + Diphosphate + L-Tyrosyl-tRNA(Tyr) (R02918, EC 6.1.1.1). Catalysed by tyrosyl-tRNA synthetase: CJU94_08210.
  L-Alanine => L-Alanyl-tRNA. ATP + L-Alanine + tRNA(Ala) <=> AMP + Diphosphate + L-Alanyl-tRNA (R03038, EC 6.1.1.7). Catalysed by alanyl-tRNA synthetase: CJU94_10835.
  L-Arginine => L-Arginyl-tRNA(Arg). ATP + L-Arginine + tRNA(Arg) <=> AMP + Diphosphate + L-Arginyl-tRNA(Arg) (R03646, EC 6.1.1.19). Catalysed by arginyl-tRNA synthetase: CJU94_04195.
  L-Asparaginyl-tRNA(Asn) => L-Aspartyl-tRNA(Asn). L-Asparaginyl-tRNA(Asn) + L-Glutamate + Orthophosphate + ADP <=> L-Aspartyl-tRNA(Asn) + L-Glutamine + ATP + H2O (R04212, EC 6.3.5.6). Catalysed by aspartyl-tRNA(Asn)/glutamyl-tRNA(Gln) amidotransferase subunit A: CJU94_39795, CJU94_04875, CJU94_39910, CJU94_09765; aspartyl-tRNA(Asn)/glutamyl-tRNA(Gln) amidotransferase subunit B: CJU94_04870; aspartyl-tRNA(Asn)/glutamyl-tRNA(Gln) amidotransferase subunit C: CJU94_04880.
  L-Cysteine => L-Cysteinyl-tRNA(Cys). ATP + L-Cysteine + tRNA(Cys) <=> AMP + Diphosphate + L-Cysteinyl-tRNA(Cys) (R03650, EC 6.1.1.16). Catalysed by cysteinyl-tRNA synthetase: CJU94_12580, CJU94_21380; cysteinyl-tRNA synthetase, unknown class: CJU94_17650.
  L-Glutamine => Glutaminyl-tRNA. ATP + L-Glutamine + tRNA(Gln) <=> AMP + Diphosphate + Glutaminyl-tRNA (R03652, EC 6.1.1.18). Catalysed by glutaminyl-tRNA synthetase: CJU94_10810.
  Glutaminyl-tRNA => L-Glutamyl-tRNA(Gln). Glutaminyl-tRNA + L-Glutamate + Orthophosphate + ADP <=> L-Glutamyl-tRNA(Gln) + L-Glutamine + ATP + H2O (R03905, EC 6.3.5.7). Catalysed by aspartyl-tRNA(Asn)/glutamyl-tRNA(Gln) amidotransferase subunit A: CJU94_39795, CJU94_04875, CJU94_39910, CJU94_09765; aspartyl-tRNA(Asn)/glutamyl-tRNA(Gln) amidotransferase subunit B: CJU94_04870; aspartyl-tRNA(Asn)/glutamyl-tRNA(Gln) amidotransferase subunit C: CJU94_04880.
  Glycine => Glycyl-tRNA(Gly). ATP + Glycine + tRNA(Gly) <=> AMP + Diphosphate + Glycyl-tRNA(Gly) (R03654, EC 6.1.1.14). Catalysed by glycyl-tRNA synthetase alpha chain: glyQ (CJU94_02825); glycyl-tRNA synthetase beta chain: CJU94_02830.
  L-Histidine => L-Histidyl-tRNA(His). ATP + L-Histidine + tRNA(His) <=> AMP + Diphosphate + L-Histidyl-tRNA(His) (R03655, EC 6.1.1.21). Catalysed by histidyl-tRNA synthetase: CJU94_12420.
  L-Isoleucine => L-Isoleucyl-tRNA(Ile). ATP + L-Isoleucine + tRNA(Ile) <=> AMP + Diphosphate + L-Isoleucyl-tRNA(Ile) (R03656, EC 6.1.1.5). Catalysed by isoleucyl-tRNA synthetase: CJU94_09175.
  L-Leucine => L-Leucyl-tRNA. ATP + L-Leucine + tRNA(Leu) <=> AMP + Diphosphate + L-Leucyl-tRNA (R03657, EC 6.1.1.4). Catalysed by leucyl-tRNA synthetase: CJU94_08055.
  L-Lysine => L-Lysyl-tRNA. ATP + L-Lysine + tRNA(Lys) <=> AMP + Diphosphate + L-Lysyl-tRNA (R03658, EC 6.1.1.6). Catalysed by lysyl-tRNA synthetase, class II: lysS (CJU94_12260).
  L-Methionine => L-Methionyl-tRNA. ATP + L-Methionine + tRNA(Met) <=> AMP + Diphosphate + L-Methionyl-tRNA (R03659, EC 6.1.1.10). Catalysed by methionyl-tRNA synthetase: CJU94_01205.
  L-Methionyl-tRNA + 10-Formyltetrahydrofolate <=> Tetrahydrofolate + N-Formylmethionyl-tRNA (R03940, EC 2.1.2.9). Catalysed by methionyl-tRNA formyltransferase: CJU94_16170, CJU94_04970.
  L-Phenylalanine => L-Phenylalanyl-tRNA(Phe). ATP + L-Phenylalanine + tRNA(Phe) <=> AMP + Diphosphate + L-Phenylalanyl-tRNA(Phe) (R03660, EC 6.1.1.20). Catalysed by phenylalanyl-tRNA synthetase alpha chain: CJU94_11175; phenylalanyl-tRNA synthetase beta chain: CJU94_11180.
  L-Proline => L-Prolyl-tRNA(Pro). ATP + L-Proline + tRNA(Pro) <=> AMP + Diphosphate + L-Prolyl-tRNA(Pro) (R03661, EC 6.1.1.15). Catalysed by prolyl-tRNA synthetase: CJU94_07755.
  L-Serine => L-Seryl-tRNA(Ser). ATP + L-Serine + tRNA(Ser) <=> AMP + Diphosphate + L-Seryl-tRNA(Ser) (R03662, EC 6.1.1.11). Catalysed by seryl-tRNA synthetase: CJU94_00960.
  L-Threonine => L-Threonyl-tRNA(Thr). ATP + L-Threonine + tRNA(Thr) <=> AMP + Diphosphate + L-Threonyl-tRNA(Thr) (R03663, EC 6.1.1.3). Catalysed by threonyl-tRNA synthetase: CJU94_11155, thrS (CJU94_28030).
  L-Tryptophan => L-Tryptophanyl-tRNA(Trp). ATP + L-Tryptophan + tRNA(Trp) <=> AMP + Diphosphate + L-Tryptophanyl-tRNA(Trp) (R03664, EC 6.1.1.2). Catalysed by tryptophanyl-tRNA synthetase: trpS (CJU94_27455), CJU94_12370.
  L-Valine => L-Valyl-tRNA(Val). ATP + L-Valine + tRNA(Val) <=> AMP + Diphosphate + L-Valyl-tRNA(Val) (R03665, EC 6.1.1.9). Catalysed by valyl-tRNA synthetase: CJU94_10970.
  L-Aspartate => L-Aspartyl-tRNA(Asp). tRNA(Asp) + L-Aspartate + ATP <=> L-Aspartyl-tRNA(Asp) + Diphosphate + AMP (R05577, EC 6.1.1.12). Catalysed by aspartyl-tRNA synthetase: CJU94_02980.
  L-Glutamate => L-Glutamyl-tRNA(Glu). tRNA(Glu) + L-Glutamate + ATP <=> L-Glutamyl-tRNA(Glu) + Diphosphate + AMP (R05578, EC 6.1.1.17). Catalysed by glutamyl-tRNA synthetase: CJU94_12650.
  L-Serine => L-Seryl-tRNA(Sec). ATP + L-Serine + tRNA(Sec) <=> AMP + Diphosphate + L-Seryl-tRNA(Sec) (R08218, EC 6.1.1.11). Catalysed by seryl-tRNA synthetase: CJU94_00960.
  L-Seryl-tRNA(Sec) => L-Selenocysteinyl-tRNA(Sec). L-Seryl-tRNA(Sec) + Selenophosphoric acid <=> L-Selenocysteinyl-tRNA(Sec) + Orthophosphate (R08219, EC 2.9.1.1). Catalysed by L-seryl-tRNA(Ser) seleniumtransferase: CJU94_30475.

## Other genes on the map
  CJU94_07530: tRNA-Ala [K14218]
  CJU94_12655: tRNA-Ala [K14218]
  CJU94_20380: tRNA-Ala [K14218]
  CJU94_21325: tRNA-Ala [K14218]
  CJU94_30350: tRNA-Ala [K14218]
  CJU94_40615: tRNA-Ala [K14218]
  CJU94_18320: tRNA-Ala [K14218]
  CJU94_04485: tRNA-Ala [K14218]
  CJU94_06610: tRNA-Ala [K14218]
  CJU94_05825: tRNA-Arg [K14219]
  CJU94_09550: tRNA-Arg [K14219]
  CJU94_09555: tRNA-Arg [K14219]
  CJU94_10770: tRNA-Arg [K14219]
  CJU94_19330: tRNA-Arg [K14219]
  CJU94_10265: tRNA-Asn [K14220]
  CJU94_10260: tRNA-Asn [K14220]
  CJU94_12675: tRNA-Asp [K14221]
  CJU94_15445: tRNA-Asp [K14221]
  CJU94_12665: tRNA-Asp [K14221]
  CJU94_10515: tRNA-Cys [K14222]
  CJU94_03355: tRNA-Gln [K14223]
  CJU94_12660: tRNA-Glu [K14224]
  CJU94_12670: tRNA-Glu [K14224]
  CJU94_09385: tRNA-Gly [K14225]
  CJU94_06630: tRNA-Gly [K14225]
  CJU94_10505: tRNA-Gly [K14225]
  CJU94_10510: tRNA-Gly [K14225]
  CJU94_16400: tRNA-His [K14226]
  CJU94_06605: tRNA-Ile [K14227]
  CJU94_07525: tRNA-Ile [K14227]
  CJU94_18325: tRNA-Ile [K14227]
  CJU94_20375: tRNA-Ile [K14227]
  CJU94_21320: tRNA-Ile [K14227]
  CJU94_30345: tRNA-Ile [K14227]
  CJU94_09355: tRNA-Leu [K14228]
  CJU94_16715: tRNA-Leu [K14228]
  CJU94_11625: tRNA-Leu [K14228]
  CJU94_15745: tRNA-Leu [K14228]
  CJU94_18545: tRNA-Leu [K14228]
  CJU94_16710: tRNA-Leu [K14228]
  CJU94_05020: tRNA-Lys [K14229]
  CJU94_33545: tRNA-Lys [K14229]
  CJU94_02465: tRNA-Lys [K14229]
  CJU94_12095: tRNA-Met [K14230]
  CJU94_08470: tRNA-Met [K14230]
  CJU94_16515: tRNA-Met [K14230]
  CJU94_04935: tRNA-Phe [K14231]
  CJU94_11195: tRNA-Pro [K14232]
  CJU94_10725: tRNA-Pro [K14232]
  CJU94_07715: tRNA-Pro [K14232]
  CJU94_12605: tRNA-Ser [K14233]
  CJU94_09505: tRNA-Ser [K14233]
  CJU94_18025: tRNA-Ser [K14233]
  CJU94_00955: tRNA-Ser [K14233]
  CJU94_06635: tRNA-Thr [K14234]
  CJU94_09600: tRNA-Thr [K14234]
  CJU94_07240: tRNA-Thr [K14234]
  CJU94_06645: tRNA-Trp [K14235]
  CJU94_06625: tRNA-Tyr [K14236]
  CJU94_11145: tRNA-Val [K14237]
  CJU94_30425: tRNA-Val [K14237]
  CJU94_10585: tRNA-Val [K14237]
  CJU94_15450: tRNA-Val [K14237]
